Organism: Eucalyptus grandis

Inferred computationally, by protein orthology, from the curated rice pathway; names of forms and residue numbers follow that pathway's proteins.

Steps, following the curated links (steps without a link are placed after those that make their inputs):

Step 1: UDP-N-acetylmuramoylalanine--D-glutamate ligase
Reaction: UDP-N-acetylmuramoyl-L-alanine + D-Glu + ATP => UDP-N-acetylmuramoyl-L-alanyl-D-glutamate + Pi + ADP
Location: cytosol
Catalysed by: LOC104441742, UDP-N-acetylmuramoylalanine-D-glutamate ligase activity (EC 6.3.2.9)
Where:
  D-Glu = D-glutamic acid
  UDP-N-acetylmuramoyl-L-alanyl-D-glutamate = UDP-N-acetylmuramoyl-L-alanyl-D-glutamic acid
Leads to: step 2

Step 2: UDP-N-acetylmuramoylalanyl-D-glutamate--2,6-diaminopimelate ligase
Reaction: UDP-N-acetylmuramoyl-L-alanyl-D-glutamate + meso-diaminopimelate + ATP => UDP-N-acetylmuramoyl-L-alanyl-D-glutamyl-meso-2,6-diaminoheptanedioate + Pi + ADP
Location: cytosol
Catalysed by: LOC104441742, UDP-N-acetylmuramoylalanine-D-glutamate ligase activity (EC 6.3.2.9)
Where:
  meso-diaminopimelate = meso-2,6-diaminopimelic acid
  UDP-N-acetylmuramoyl-L-alanyl-D-glutamyl-meso-2,6-diaminoheptanedioate = UDP-N-acetylmuramoyl-L-alanyl-D-gamma-glutamyl-meso-2,6-diaminoheptanedioic acid
Leads to: step 4

Step 3: D-alanine--D-alanine ligase
Reaction: 2 D-Ala [cytosol] + ATP [cytosol] => D-alanyl-D-alanine [cytoplasm] + Pi [cytosol] + ADP [cytosol]
Catalysed by: D-alanine--D-alanine ligase [cytosol], D-alanine-D-alanine ligase activity (EC 6.3.2.4)
Where:
  D-Ala = D-alanine
  D-alanine--D-alanine ligase = any of LOC104421141, LOC104428556
Leads to: step 4

Step 4: UDP-N-acetylmuramoylalanyl-D-glutamyl-2,6-diaminopimelate--D-alanyl- D-alanine ligase
Reaction: UDP-N-acetylmuramoyl-L-alanyl-D-glutamyl-meso-2,6-diaminoheptanedioate [cytosol] + D-alanyl-D-alanine [cytoplasm] + ATP [cytosol] => a UDP-N-acetylmuramoyl-pentapeptide [cytosol] + Pi [cytosol] + ADP [cytosol]
Catalysed by: LOC104441742 [cytosol], UDP-N-acetylmuramoylalanine-D-glutamate ligase activity (EC 6.3.2.9)

Step 5: UDP-N-acetylglucosamine 1-carboxyvinyltransferase
Reaction: UDP-GlcNAc + PEP => UDP-GlcNAc-enolpyruvate + Pi
Location: cytosol
Catalysed by: UDP-N-acetylglucosamine 1-carboxyvinyltransferase., UDP-N-acetylglucosamine 1-carboxyvinyltransferase activity (EC 2.5.1.7)
Where:
  UDP-GlcNAc = UDP-N-acetyl-alpha-D-glucosamine(2-)
  PEP = phosphonatoenolpyruvate
  UDP-GlcNAc-enolpyruvate = UDP-N-acetyl-3-O-(1-carboxyvinyl)-D-glucosamine
  UDP-N-acetylglucosamine 1-carboxyvinyltransferase. = any of LOC104415539, LOC104444823

Participating genes (5): LOC104415539, LOC104421141, LOC104428556, LOC104441742, LOC104444823

Name of the pathway: Peptidoglycan biosynthesis I
Plant Reactome R-EGR-1119436

Parent pathway: Carbohydrate metabolism